Organism: Granulibacter bethesdensis CGDNIH1, genome GCF_000014285.2 (Alphaproteobacteria); 3 of 4 orthologous groups of one pathway present.

- SerC, Phosphoserine aminotransferase (COG1932; EC 2.6.1.52): GBCGDNIH1_RS16670 (WP_011631547.1, 398 aa)
  (1) O-phospho-L-serine + 2-oxoglutarate = 3-phosphooxypyruvate + L-glutamate. (2) 4-(phosphooxy)-L-threonine + 2-oxoglutarate = (R)-3-hydroxy-2-oxo-4-phosphooxybutanoate + L-glutamate
- SerB, Phosphoserine phosphatase (COG0560; EC 3.1.3.3): GBCGDNIH1_RS19935 (WP_043454071.1, 290 aa)
  (1) O-phospho-L-serine + H2O = L-serine + phosphate. (2) O-phospho-D-serine + H2O = D-serine + phosphate
- GlyA, Glycine/serine hydroxymethyltransferase (COG0112; EC 2.1.2.1): GBCGDNIH1_RS17535 (WP_011631715.1, 431 aa)
  (6R)-5,10-methylene-5,6,7,8-tetrahydrofolate + glycine + H2O = (6S)-5,6,7,8-tetrahydrofolate + L-serine
Not found in this genome: SerA (COG0111)

Pathway or system: Serine biosynthesis.
